Glyoxylate cycle in Spiribacter curvatus

Class: Carbohydrate metabolism. Proteins placed by automatic annotation (unreviewed entries).

Sub-pathway: (S)-malate from isocitrate
Step 2 of 2: malate synthase (EC 2.3.3.9). Genes: glcB (SPICUR_06630, U5T4T1)
  glyoxylate + acetyl-CoA + H2O = (S)-malate + CoA + H(+) [RHEA:18181]
